Pathway: Lipoic acid metabolism - Oenococcus sp. UCMA 16435
KEGG pathway oen00785
Organism: Oenococcus sp. UCMA 16435 (Prokaryotes > Bacteria > Bacilli > Oenococcus)
The steps and any description are KEGG's general ones. This genome's genes are matched to them by orthology.
Class: Metabolism > Metabolism of cofactors and vitamins

## Pyruvate oxidation, pyruvate => acetyl-CoA (module M00307, complete in this genome)
(1) Pyruvate + Thiamin diphosphate => 2-(alpha-Hydroxyethyl)thiamine diphosphate. Pyruvate + Thiamin diphosphate <=> 2-(alpha-Hydroxyethyl)thiamine diphosphate + CO2 (R00014, EC 1.2.4.1). Catalysed by pyruvate dehydrogenase E1 component subunit alpha: DSM07_07150; pyruvate dehydrogenase E1 component subunit beta: DSM07_07155.
(2) 2-(alpha-Hydroxyethyl)thiamine diphosphate + Enzyme N6-(lipoyl)lysine <=> [Dihydrolipoyllysine-residue acetyltransferase] S-acetyldihydrolipoyllysine + Thiamin diphosphate (R03270, EC 1.2.4.1). Catalysed by pyruvate dehydrogenase E1 component subunit alpha: DSM07_07150; pyruvate dehydrogenase E1 component subunit beta: DSM07_07155.
(3) [Dihydrolipoyllysine-residue acetyltransferase] S-acetyldihydrolipoyllysine => Acetyl-CoA + Enzyme N6-(dihydrolipoyl)lysine. Acetyl-CoA + Enzyme N6-(dihydrolipoyl)lysine <=> CoA + [Dihydrolipoyllysine-residue acetyltransferase] S-acetyldihydrolipoyllysine (R02569, EC 2.3.1.12). Catalysed by pyruvate dehydrogenase E2 component (dihydrolipoyllysine-residue acetyltransferase): DSM07_07160.
Alternative to steps 1-3: Pyruvate => Acetyl-CoA. Pyruvate + CoA + NAD+ <=> Acetyl-CoA + CO2 + NADH + H+ (R00209, EC 1.2.1.104). Catalysed by pyruvate dehydrogenase E1 component subunit alpha: DSM07_07150; pyruvate dehydrogenase E1 component subunit beta: DSM07_07155; dihydrolipoyl dehydrogenase: lpdA (DSM07_07165); pyruvate dehydrogenase E2 component (dihydrolipoyllysine-residue acetyltransferase): DSM07_07160.
(4) Enzyme N6-(dihydrolipoyl)lysine <=> Enzyme N6-(lipoyl)lysine. Enzyme N6-(dihydrolipoyl)lysine + NAD+ <=> Enzyme N6-(lipoyl)lysine + NADH + H+ (R07618, EC 1.8.1.4). Catalysed by dihydrolipoyl dehydrogenase: lpdA.

## Further reactions
Dihydrolipoylprotein <=> Lipoylprotein. Dihydrolipoylprotein + NAD+ <=> Lipoylprotein + NADH + H+ (R03815, EC 1.8.1.4). Catalysed by dihydrolipoyl dehydrogenase: lpdA.
(R)-Lipoate => Lipoyl-AMP. ATP + (R)-Lipoate <=> Diphosphate + Lipoyl-AMP (R07770, EC 6.3.1.20). Catalysed by lipoate---protein ligase: DSM07_07145.
Octanoic acid => [Lipoyl-carrier protein E2]-N6-octanoyl-L-lysine. ATP + Octanoic acid + Lipoyl-carrier protein E2 <=> [Lipoyl-carrier protein E2]-N6-octanoyl-L-lysine + AMP + Diphosphate (R12429, EC 6.3.1.20). Catalysed by lipoate---protein ligase: DSM07_07145.
(R)-Lipoate => Lipoylprotein. ATP + (R)-Lipoate + Glycine cleavage system H <=> Lipoylprotein + AMP + Diphosphate (R12433, EC 6.3.1.20). Catalysed by lipoate---protein ligase: DSM07_07145.
Dihydrolipoate => Dihydrolipoyl-AMP. ATP + Dihydrolipoate <=> Dihydrolipoyl-AMP + Diphosphate (R12434). Catalysed by lipoate---protein ligase: DSM07_07145.
(R)-Lipoate => Enzyme N6-(lipoyl)lysine. ATP + (R)-Lipoate + Lipoyl-carrier protein E2 <=> Enzyme N6-(lipoyl)lysine + AMP + Diphosphate (R12449, EC 6.3.1.20). Catalysed by lipoate---protein ligase: DSM07_07145.

## Modules complete in this genome
Pyruvate oxidation, pyruvate => acetyl-CoA (M00307)
